Pathway: Valine, leucine and isoleucine biosynthesis - Alpha proteobacterium HIMB5
KEGG pathway apm00290
Organism: Alpha proteobacterium HIMB5 (Prokaryotes > Bacteria > Alphaproteobacteria > unclassified Pelagibacteraceae)
The steps and any description are KEGG's general ones. This genome's genes are matched to them by orthology.
Class: Metabolism > Amino acid metabolism

## Valine/isoleucine biosynthesis, pyruvate => valine / 2-oxobutanoate => isoleucine (module M00019, complete in this genome)
1. Pyruvate => (S)-2-Acetolactate. (S)-2-Acetolactate + CO2 <=> 2 Pyruvate (R00226, EC 2.2.1.6). Catalysed by acetolactate synthase I/II/III large subunit: HIMB5_00010240; acetolactate synthase I/III small subunit: HIMB5_00010230.
2. (S)-2-Acetolactate <=> 3-Hydroxy-3-methyl-2-oxobutanoic acid (R05071, EC 1.1.1.86). Catalysed by ketol-acid reductoisomerase: HIMB5_00010220.
3. 3-Hydroxy-3-methyl-2-oxobutanoic acid <=> (R)-2,3-Dihydroxy-3-methylbutanoate. (R)-2,3-Dihydroxy-3-methylbutanoate + NADP+ <=> 3-Hydroxy-3-methyl-2-oxobutanoic acid + NADPH + H+ (R04440, EC 1.1.1.86). Catalysed by ketol-acid reductoisomerase: HIMB5_00010220.
* Alternative to steps 2-3: (S)-2-Acetolactate => (R)-2,3-Dihydroxy-3-methylbutanoate. (R)-2,3-Dihydroxy-3-methylbutanoate + NADP+ <=> (S)-2-Acetolactate + NADPH + H+ (R04439, EC 1.1.1.86). Catalysed by ketol-acid reductoisomerase: HIMB5_00010220.
4. (R)-2,3-Dihydroxy-3-methylbutanoate => 3-Methyl-2-oxobutanoic acid. (R)-2,3-Dihydroxy-3-methylbutanoate <=> 3-Methyl-2-oxobutanoic acid + H2O (R04441, EC 4.2.1.9). Catalysed by dihydroxy-acid dehydratase: HIMB5_00006080.
5. 3-Methyl-2-oxobutanoic acid => L-Valine. L-Valine + 2-Oxoglutarate <=> 3-Methyl-2-oxobutanoic acid + L-Glutamate (R01214, EC 2.6.1.42). Catalysed by branched-chain amino acid aminotransferase: HIMB5_00001670.
6. New starting compound: 2-Oxobutanoate => (S)-2-Aceto-2-hydroxybutanoate. Pyruvate + 2-Oxobutanoate <=> (S)-2-Aceto-2-hydroxybutanoate + CO2 (R08648, EC 2.2.1.6). Catalysed by acetolactate synthase I/II/III large subunit: HIMB5_00010240; acetolactate synthase I/III small subunit: HIMB5_00010230.
7. (S)-2-Aceto-2-hydroxybutanoate <=> (R)-3-Hydroxy-3-methyl-2-oxopentanoate (R05069, EC 1.1.1.86). Catalysed by ketol-acid reductoisomerase: HIMB5_00010220.
8. (R)-3-Hydroxy-3-methyl-2-oxopentanoate <=> (R)-2,3-Dihydroxy-3-methylpentanoate. (R)-2,3-Dihydroxy-3-methylpentanoate + NADP+ <=> (R)-3-Hydroxy-3-methyl-2-oxopentanoate + NADPH + H+ (R05068, EC 1.1.1.86). Catalysed by ketol-acid reductoisomerase: HIMB5_00010220.
9. (R)-2,3-Dihydroxy-3-methylpentanoate => (S)-3-Methyl-2-oxopentanoic acid. (R)-2,3-Dihydroxy-3-methylpentanoate <=> (S)-3-Methyl-2-oxopentanoic acid + H2O (R05070, EC 4.2.1.9). Catalysed by dihydroxy-acid dehydratase: HIMB5_00006080.
10. (S)-3-Methyl-2-oxopentanoic acid => L-Isoleucine. L-Isoleucine + 2-Oxoglutarate <=> (S)-3-Methyl-2-oxopentanoic acid + L-Glutamate (R02199, EC 2.6.1.42). Catalysed by branched-chain amino acid aminotransferase: HIMB5_00001670.

## Leucine biosynthesis, 2-oxoisovalerate => 2-oxoisocaproate (module M00432, complete in this genome)
1. 3-Methyl-2-oxobutanoic acid + Acetyl-CoA => alpha-Isopropylmalate. alpha-Isopropylmalate + CoA <=> Acetyl-CoA + 3-Methyl-2-oxobutanoic acid + H2O (R01213, EC 2.3.3.13). Catalysed by 2-isopropylmalate synthase: HIMB5_00008050, HIMB5_00010170.
2. alpha-Isopropylmalate <=> (2R,3S)-3-Isopropylmalate. alpha-Isopropylmalate <=> 2-Isopropylmaleate + H2O (R03968, EC 4.2.1.33). Catalysed by 3-isopropylmalate/(R)-2-methylmalate dehydratase large subunit: HIMB5_00000030; 3-isopropylmalate/(R)-2-methylmalate dehydratase small subunit: HIMB5_00000040. Then: (2R,3S)-3-Isopropylmalate <=> 2-Isopropylmaleate + H2O (R04001, EC 4.2.1.33). Catalysed by 3-isopropylmalate/(R)-2-methylmalate dehydratase large subunit: HIMB5_00000030; 3-isopropylmalate/(R)-2-methylmalate dehydratase small subunit: HIMB5_00000040.
3. (2R,3S)-3-Isopropylmalate => 4-Methyl-2-oxopentanoate. (2R,3S)-3-Isopropylmalate + NAD+ <=> (2S)-2-Isopropyl-3-oxosuccinate + NADH + H+ (R04426, EC 1.1.1.85). Catalysed by 3-isopropylmalate dehydrogenase: HIMB5_00000050. Then: 4-Methyl-2-oxopentanoate + CO2 <=> (2S)-2-Isopropyl-3-oxosuccinate (R01652). Non-enzymatic.

## Isoleucine biosynthesis, pyruvate => 2-oxobutanoate (module M00535, partly present)
1. Pyruvate => (R)-2-Methylmalate. Reaction R07399. No gene is listed for this step.
2. (R)-2-Methylmalate => 2-Methylmaleate. (R)-2-Methylmalate <=> 2-Methylmaleate + H2O (R03896, EC 4.2.1.35). Catalysed by 3-isopropylmalate/(R)-2-methylmalate dehydratase large subunit: HIMB5_00000030; 3-isopropylmalate/(R)-2-methylmalate dehydratase small subunit: HIMB5_00000040.
3. 2-Methylmaleate => D-erythro-3-Methylmalate. 2-Methylmaleate + H2O <=> D-erythro-3-Methylmalate (R03898, EC 4.2.1.35). Catalysed by 3-isopropylmalate/(R)-2-methylmalate dehydratase large subunit: HIMB5_00000030; 3-isopropylmalate/(R)-2-methylmalate dehydratase small subunit: HIMB5_00000040.
4. D-erythro-3-Methylmalate => 2-Oxobutanoate. 2-Oxobutanoate + CO2 + NADH + H+ <=> D-erythro-3-Methylmalate + NAD+ (R00994, EC 1.1.1.85). Catalysed by 3-isopropylmalate dehydrogenase: HIMB5_00000050.

## Further reactions
* L-Leucine <=> 4-Methyl-2-oxopentanoate. L-Leucine + 2-Oxoglutarate <=> 4-Methyl-2-oxopentanoate + L-Glutamate (R01090, EC 2.6.1.42). Catalysed by branched-chain amino acid aminotransferase: HIMB5_00001670.

## Compounds on the reference map, across all species
Pyruvate; Acetyl-CoA; 2-Oxobutanoate; L-Leucine; 3-Methyl-2-oxobutanoic acid; L-Valine; L-Threonine; 4-Methyl-2-oxopentanoate; L-Isoleucine; (S)-3-Methyl-2-oxopentanoic acid; 2-Methylmaleate; alpha-Isopropylmalate; (R)-2-Methylmalate; 2-Isopropylmaleate; 3-Hydroxy-3-methyl-2-oxobutanoic acid; (2S)-2-Isopropyl-3-oxosuccinate; (R)-2,3-Dihydroxy-3-methylbutanoate; (2R,3S)-3-Isopropylmalate; (S)-2-Aceto-2-hydroxybutanoate; (R)-2,3-Dihydroxy-3-methylpentanoate; (S)-2-Acetolactate; D-erythro-3-Methylmalate; (R)-3-Hydroxy-3-methyl-2-oxopentanoate

## Modules complete in this genome
* Valine/isoleucine biosynthesis, pyruvate => valine / 2-oxobutanoate => isoleucine (M00019)
* Leucine biosynthesis, 2-oxoisovalerate => 2-oxoisocaproate (M00432)

## Related pathways
* Glycine, serine and threonine metabolism; Valine, leucine and isoleucine degradation; Pyruvate metabolism
